AGORA2 Butyrivibrio fibrisolvens 16 4: Vitamin B6 metabolism
Organism: Butyrivibrio fibrisolvens 16 4
9 reactions and 8 genes.

- D-Erythrose 4-phosphate + Water + Nicotinamide adenine dinucleotide <=> 4-Phospho-D-erythronate + 2 proton + Nicotinamide adenine dinucleotide - reduced in the cytosol. Erythrose 4-phosphate dehydrogenase (EC 1.2.1.72), encoded by 657324.3.1245.peg.
- 4-Phospho-D-erythronate + Nicotinamide adenine dinucleotide <=> proton + Nicotinamide adenine dinucleotide - reduced + 2-Oxo-3-hydroxy-4-phosphobutanoate in the cytosol. Erythronate 4-phosphate (4per) dehydrogenase (EC 1.1.1.290), encoded by 657324.3.2093_4.peg or 657324.3.2739_4.peg or 657324.3.3054_4.peg.
- L-glutamate + 2-Oxo-3-hydroxy-4-phosphobutanoate <=> 2-Oxoglutarate + O-Phospho-4-hydroxy-L-threonine in the cytosol. O-Phospho-4-hydroxy-L-threonine:2-oxoglutarate aminotransferase (EC 2.6.1.52), encoded by 657324.3.3055.peg.
- Water + O-Phospho-4-hydroxy-L-threonine => 4-Hydroxy-L-threonine + hydrogenphosphate in the cytosol. 4-Hydroxy-L-threonine synthase (EC 4.2.3.1), encoded by 657324.3.peg.1282.
- Nicotinamide adenine dinucleotide + O-Phospho-4-hydroxy-L-threonine <=> 2-Amino-3-oxo-4-phosphonooxybutyrate + proton + Nicotinamide adenine dinucleotide - reduced in the cytosol. NAD-dependent threonine 4-phosphate dehydrogenase (EC 1.1.1.262), encoded by 657324.3.3095_7.peg or 657324.3.3096_7.peg.
- ATP + Pyridoxamine => ADP + proton + Pyridoxamine 5-phosphate in the cytosol. Pyridoxamine Kinase (EC 2.7.1.35), no gene assigned.
- Water + O2 + Pyridoxamine 5-phosphate => Hydrogen peroxide + Ammonium + Pyridoxal 5-phosphate in the cytosol. Pyridoxamine 5-Phosphate Oxidase (EC 1.4.3.5), no gene assigned.
- ATP + Pyridoxal => ADP + proton + Pyridoxal 5-phosphate in the cytosol. Pyridoxal Kinase (EC 2.7.1.35), no gene assigned.
- ATP + Pyridoxine => ADP + proton + Pyridoxine 5-phosphate in the cytosol. Pyridoxine Kinase (EC 2.7.1.35), no gene assigned.